Phosphatidylglycerol biosynthesis in Euroglyphus maynei

Class: Phospholipid metabolism. Proteins placed by automatic annotation (unreviewed entries).

Sub-pathway: phosphatidylglycerol from CDP-diacylglycerol
Step 1 of 2: CDP-diacylglycerol--glycerol-3-phosphate 1-phosphatidyltransferase (EC 2.7.8.5). Genes: BLA29_007928 (A0A1Y3AKR4), BLA29_011287 (A0A1Y3B3V8)
  a CDP-1,2-diacyl-sn-glycerol + sn-glycerol 3-phosphate = a 1,2-diacyl-sn-glycero-3-phospho-(1'-sn-glycero-3'-phosphate) + CMP + H(+) [RHEA:12593]
